NAD Metabolism in Winogradskyella psychrotolerans RS 3
Subsystem of EMBL GEMs Winogradskyella psychrotolerans RS 3, a genome-scale metabolic model of Winogradskyella psychrotolerans RS 3. It holds 6 reactions and 7 genes.
The model file names no subsystems; reactions are grouped by the subsystem or pathway that their identifiers have in BiGG, VMH, KEGG or MetaCyc, so a group may be only a fragment of its pathway.

1. Nicotinate-mononucleotide adenylyltransferase (NADS2), EC 6.3.5.1
   ATP + Deamino-NAD+ + L-Glutamine + H2O → AMP + L-Glutamate + H+ + NAD+ + Diphosphate  (cytosol)
   Genes: WP_020894284.1 or WP_020895208.1 or WP_020896756.1

2. Nicotinamide ribonucleotide phosphohydrolase (NMNHYD), EC 3.1.3.5
   H2O + NMN → Phosphate + N Ribosylnicotinamide C11H15N2O5  (cytosol)
   Genes: WP_020895786.1 or WP_040757647.1

3. Purine nucleoside phosphorylase (PNP), EC 2.4.2.1
   Phosphate + N Ribosylnicotinamide C11H15N2O5 ⇌ H+ + Nicotinamide + Alpha-D-Ribose 1-phosphate  (cytosol)
   Genes: WP_020895958.1 or WP_020895974.1

4. Nucleotide phosphatase (NP1), EC 2.4.2.1
   H+ + Nicotinate + Alpha-D-Ribose 1-phosphate → Phosphate + Nicotinate D-ribonucleoside  (cytosol)
   Genes: WP_020895958.1

5. Nicotinate D-ribonucleotide synthase (ATP) (NICRNS), EC 2.7.1.173
   ATP + Nicotinate D-ribonucleoside → ADP + H+ + Nicotinate D-ribonucleotide  (cytosol)
   Genes: WP_040757647.1

6. 5'-nucleotidase (NT5C), EC 3.1.3.5
   H2O + Nicotinate D-ribonucleotide → Phosphate + Nicotinate D-ribonucleoside  (cytosol)
   Genes: WP_020895786.1 or WP_040757647.1